Organism: Bifidobacterium olomucense. Proteins placed by automatic annotation (unreviewed entries).

Sub-pathway: (S)-tetrahydrodipicolinate from L-aspartate
Step 1 of 4: aspartate kinase (EC 2.7.2.4). Genes: G1C97_1520 (A0A7Y0HXC4)
  L-aspartate + ATP = 4-phospho-L-aspartate + ADP [RHEA:23776]
Step 3 of 4: 4-hydroxy-tetrahydrodipicolinate synthase (EC 4.3.3.7). Genes: dapA (G1C97_1787, A0A7Y0EYQ0)
  L-aspartate 4-semialdehyde + pyruvate = (2S,4S)-4-hydroxy-2,3,4,5-tetrahydrodipicolinate + H2O + H(+) [RHEA:34171]
Step 4 of 4: 4-hydroxy-tetrahydrodipicolinate reductase (EC 1.17.1.8). Genes: dapB (G1C97_1786, A0A7Y0EYP9)
  (S)-2,3,4,5-tetrahydrodipicolinate + NAD(+) + H2O = (2S,4S)-4-hydroxy-2,3,4,5-tetrahydrodipicolinate + NADH + H(+) [RHEA:35323]
  (S)-2,3,4,5-tetrahydrodipicolinate + NADP(+) + H2O = (2S,4S)-4-hydroxy-2,3,4,5-tetrahydrodipicolinate + NADPH + H(+) [RHEA:35331]

Sub-pathway: LL-2,6-diaminopimelate from (S)-tetrahydrodipicolinate (succinylase route)
Step 1 of 3: 2,3,4,5-tetrahydropyridine-2,6-dicarboxylate N-succinyltransferase (EC 2.3.1.117). Genes: dapD (G1C97_0300, A0A7Y0HVL5)
  (S)-2,3,4,5-tetrahydrodipicolinate + succinyl-CoA + H2O = (S)-2-succinylamino-6-oxoheptanedioate + CoA [RHEA:17325]

Sub-pathway: DL-2,6-diaminopimelate from LL-2,6-diaminopimelate
Step 1 of 1: diaminopimelate epimerase (EC 5.1.1.7). Genes: dapF (G1C97_1599, A0A7Y0EYB4)
  (2S,6S)-2,6-diaminopimelate = meso-2,6-diaminopimelate [RHEA:15393]

Sub-pathway: L-lysine from DL-2,6-diaminopimelate
Step 1 of 1: diaminopimelate decarboxylase (EC 4.1.1.20). Genes: lysA (G1C97_1430, A0A7Y0HX91)
  meso-2,6-diaminopimelate + H(+) = L-lysine + CO2 [RHEA:15101]

Pathway: L-lysine biosynthesis via DAP pathway (amino-acid biosynthesis) in Bifidobacterium olomucense.
